7-cyano-7-deazaguanine biosynthesis in Amycolatopsis jiangsuensis

Class: Purine metabolism. Proteins placed by automatic annotation (unreviewed entries).

Member: 6-carboxytetrahydropterin synthase (EC 4.1.2.50). Genes: BJY18_001905 (A0A840IRA2)
  7,8-dihydroneopterin 3'-triphosphate + H2O = 6-carboxy-5,6,7,8-tetrahydropterin + triphosphate + acetaldehyde + 2 H(+) [RHEA:27966]
Member: 7-carboxy-7-deazaguanine synthase (EC 4.3.99.3). Genes: queE (BJY18_001906, A0A840IPJ3)
  6-carboxy-5,6,7,8-tetrahydropterin + H(+) = 7-carboxy-7-carbaguanine + NH4(+) [RHEA:27974]
